Alanine, aspartate and glutamate metabolism - Sphingobacterium faecium
KEGG pathway sfae00250
Organism: Sphingobacterium faecium (Prokaryotes > Bacteria > Bacteroidota > Sphingobacterium)
Genes are placed on KEGG's reference pathway by orthology. The organism may not use every step.
Class: Metabolism > Amino acid metabolism

[Reactions]
Succinate semialdehyde => Succinate. Succinate semialdehyde + NAD+ + H2O <=> Succinate + NADH + H+ (R00713, EC 1.2.1.16). Catalysed by succinate-semialdehyde dehydrogenase / glutarate-semialdehyde dehydrogenase: MUK51_01205.
Succinate semialdehyde => Succinate. Succinate semialdehyde + NADP+ + H2O <=> Succinate + NADPH + H+ (R00714, EC 1.2.1.16, 1.2.1.79). Catalysed by succinate-semialdehyde dehydrogenase / glutarate-semialdehyde dehydrogenase: MUK51_01205.
L-Glutamate <=> Ammonia + 2-Oxoglutarate. L-Glutamate + NADP+ + H2O <=> 2-Oxoglutarate + Ammonia + NADPH + H+ (R00248, EC 1.4.1.13, 1.4.1.4). Catalysed by glutamate dehydrogenase (NADP+): gdhA (MUK51_06785); glutamate synthase (NADPH) large chain: gltB (MUK51_15355); glutamate synthase (NADPH) small chain: MUK51_15360.
L-Glutamine + 2-Oxoglutarate => L-Glutamate. 2 L-Glutamate + NADP+ <=> L-Glutamine + 2-Oxoglutarate + NADPH + H+ (R00114, EC 1.4.1.13). Catalysed by glutamate synthase (NADPH) large chain: gltB; glutamate synthase (NADPH) small chain: MUK51_15360.
L-Glutamate => L-Glutamine. ATP + L-Glutamate + Ammonia <=> ADP + Orthophosphate + L-Glutamine (R00253, EC 6.3.1.2). Catalysed by glutamine synthetase: MUK51_12355.
L-Glutamine => Ammonia + L-Glutamate. L-Glutamine + H2O <=> L-Glutamate + Ammonia (R00256, EC 6.3.5.5). Catalysed by carbamoyl-phosphate synthase large subunit: carB (MUK51_16020); carbamoyl-phosphate synthase small subunit: carA (MUK51_10475).
L-Glutamine => Carbamoyl phosphate. 2 ATP + L-Glutamine + HCO3- + H2O <=> 2 ADP + Orthophosphate + L-Glutamate + Carbamoyl phosphate (R00575, EC 6.3.5.5). Catalysed by carbamoyl-phosphate synthase large subunit: carB; carbamoyl-phosphate synthase small subunit: carA.
2-Oxoglutaramate => 2-Oxoglutarate. 2-Oxoglutaramate + H2O <=> 2-Oxoglutarate + Ammonia (R00269, EC 3.5.1.3). Catalysed by omega-amidase: MUK51_00475.
L-Glutamine => D-Glucosamine 6-phosphate. L-Glutamine + D-Fructose 6-phosphate <=> L-Glutamate + D-Glucosamine 6-phosphate (R00768, EC 2.6.1.16). Catalysed by glutamine---fructose-6-phosphate transaminase (isomerizing): glmS (MUK51_05520).
L-Glutamine => 5-Phosphoribosylamine. 5-Phosphoribosylamine + Diphosphate + L-Glutamate <=> L-Glutamine + 5-Phospho-alpha-D-ribose 1-diphosphate + H2O (R01072, EC 2.4.2.14). Catalysed by amidophosphoribosyltransferase: MUK51_04050.
(S)-1-Pyrroline-5-carboxylate <=> L-Glutamate. (S)-1-Pyrroline-5-carboxylate + NAD+ + 2 H2O <=> L-Glutamate + NADH + H+ (R00707, EC 1.2.1.88). Catalysed by 1-pyrroline-5-carboxylate dehydrogenase: pruA (MUK51_16315).
(S)-1-Pyrroline-5-carboxylate <=> L-Glutamate. (S)-1-Pyrroline-5-carboxylate + NADP+ + 2 H2O <=> L-Glutamate + NADPH + H+ (R00708, EC 1.2.1.88). Catalysed by 1-pyrroline-5-carboxylate dehydrogenase: pruA.
Pyruvate => L-Alanine. L-Alanine + NAD+ + H2O <=> Pyruvate + Ammonia + NADH + H+ (R00396, EC 1.4.1.1). Catalysed by alanine dehydrogenase: MUK51_17290.
2-Oxosuccinamate => Oxaloacetate. 2-Oxosuccinamate + H2O <=> Oxaloacetate + Ammonia (R00348, EC 3.5.1.3). Catalysed by omega-amidase: MUK51_00475.
L-Aspartate <=> Oxaloacetate. L-Aspartate + 2-Oxoglutarate <=> Oxaloacetate + L-Glutamate (R00355, EC 2.6.1.1). Catalysed by aspartate aminotransferase: MUK51_04380, MUK51_11675.
L-Aspartate => Oxaloacetate. L-Aspartate + H2O + Oxygen <=> Oxaloacetate + Ammonia + Hydrogen peroxide (R00357, EC 1.4.3.16). Catalysed by L-aspartate oxidase: nadB (MUK51_18105).
L-Aspartate => L-Asparagine. ATP + L-Aspartate + Ammonia <=> AMP + Diphosphate + L-Asparagine (R00483, EC 6.3.1.1). Catalysed by aspartate--ammonia ligase: asnA (MUK51_04710).
L-Asparagine => L-Aspartate. L-Asparagine + H2O <=> L-Aspartate + Ammonia (R00485, EC 3.5.1.1). Catalysed by L-asparaginase: MUK51_00805.
L-Aspartate => Fumarate. L-Aspartate <=> Fumarate + Ammonia (R00490, EC 4.3.1.1). Catalysed by aspartate ammonia-lyase: aspA (MUK51_03000).
L-Aspartate <=> L-Asparagine. ATP + L-Aspartate + L-Glutamine + H2O <=> AMP + Diphosphate + L-Asparagine + L-Glutamate (R00578, EC 6.3.5.4). Catalysed by asparagine synthase (glutamine-hydrolysing): asnB (MUK51_12880).
L-Aspartate => N6-(1,2-Dicarboxyethyl)-AMP. GTP + IMP + L-Aspartate <=> GDP + Orthophosphate + N6-(1,2-Dicarboxyethyl)-AMP (R01135, EC 6.3.4.4). Catalysed by adenylosuccinate synthase: MUK51_06920.
N6-(1,2-Dicarboxyethyl)-AMP => Fumarate. N6-(1,2-Dicarboxyethyl)-AMP <=> Fumarate + AMP (R01083, EC 4.3.2.2). Catalysed by adenylosuccinate lyase: purB (MUK51_01435).
L-Aspartate => N-Carbamoyl-L-aspartate. Carbamoyl phosphate + L-Aspartate <=> Orthophosphate + N-Carbamoyl-L-aspartate (R01397, EC 2.1.3.2). Catalysed by aspartate carbamoyltransferase catalytic subunit: MUK51_00765.
L-Aspartate => N-(L-Arginino)succinate. ATP + L-Citrulline + L-Aspartate <=> AMP + Diphosphate + N-(L-Arginino)succinate (R01954, EC 6.3.4.5). Catalysed by argininosuccinate synthase: argG (MUK51_16265).
N-(L-Arginino)succinate => Fumarate. N-(L-Arginino)succinate <=> Fumarate + L-Arginine (R01086, EC 4.3.2.1). Catalysed by argininosuccinate lyase: argH (MUK51_16140).
